A KEGG organism pathway
Organism: Corynebacterium lehmanniae WGS1525
Projected from a reference pathway through KEGG orthologs, so not all of it need apply to this organism.
Only part of this genome's gene assignments is listed here.

## Reactions
* L-Methionine => S-Adenosyl-L-methionine. Orthophosphate + Diphosphate + S-Adenosyl-L-methionine <=> ATP + L-Methionine + H2O (R00177, EC 2.5.1.6). Catalysed by S-adenosylmethionine synthetase: metK (ACF3NP_03630).

This pathway is Biosynthesis of various plant secondary metabolites - Corynebacterium lehmanniae WGS1525.
KEGG pathway cleh00999
Class: Metabolism > Biosynthesis of other secondary metabolites
